# RNA processing > mRNA silencing

Organism: Elaeis guineensis
Source: MapMan bin assignment (PLAZA 5.0)

RNA processing > mRNA silencing > transacting siRNA pathway (3):
- p5.00_sc02921_p0001
- p5.00_sc00004_p0130
- p5.00_sc00056_p0019

RNA processing > mRNA silencing > miRNA pathway (24):
- p5.00_sc00063_p0054
- p5.00_sc00124_p0013
- p5.00_sc00201_p0001
- p5.00_sc00112_p0037
- p5.00_sc00024_p0029
- p5.00_sc00148_p0039
- p5.00_sc00015_p0103
- p5.00_sc00077_p0085
- p5.00_sc00003_p0396
- p5.00_sc00019_p0202
- p5.00_sc00104_p0010
- p5.00_sc00231_p0027
- p5.00_sc00039_p0040
- p5.00_sc00009_p0141
- p5.00_sc00024_p0028
- p5.00_sc00130_p0029
- p5.00_sc00002_p0458
- p5.00_sc00211_p0009
- p5.00_sc00017_p0039
- p5.00_sc00014_p0249
- p5.00_sc00004_p0110
- p5.00_sc00001_p0931
- p5.00_sc00074_p0015
- p5.00_sc00230_p0001

RNA processing > mRNA silencing > miRNA/siRNA methyltransferase (HEN1) (1):
p5.00_sc00010_p0069

Identifier: 16.9
Parent bin: RNA processing
Child terms with annotated genes: RNA processing > mRNA silencing > transacting siRNA pathway (3); RNA processing > mRNA silencing > miRNA pathway (24); RNA processing > mRNA silencing > miRNA/siRNA methyltransferase (HEN1) (1)
